Protein translocation > nucleus > nucleocytoplasmic transport
Hordeum vulgare, MapMan bin assignment (PLAZA 5.0)

Identifier: 23.5.1
Parent bin: Protein translocation > nucleus
Child terms with annotated genes: Protein translocation > nucleus > nucleocytoplasmic transport > nuclear pore complex (NPC) (38); Protein translocation > nucleus > nucleocytoplasmic transport > cargo receptor activities (26); Protein translocation > nucleus > nucleocytoplasmic transport > GTPase (Ran) (2); Protein translocation > nucleus > nucleocytoplasmic transport > Ran-activating protein (Ran-GAP) (2); Protein translocation > nucleus > nucleocytoplasmic transport > Ran-activation accessory protein (RanBP1) (2); Protein translocation > nucleus > nucleocytoplasmic transport > RanGDP-specific nuclear import factor (NTF2) (3)

Protein translocation > nucleus > nucleocytoplasmic transport > nuclear pore complex (NPC) (38):
- Horvu_MOREX_1H01G034800
- Horvu_MOREX_1H01G037700
- Horvu_MOREX_1H01G063200
- Horvu_MOREX_1H01G089300
- Horvu_MOREX_1H01G379300
- Horvu_MOREX_1H01G489000
- Horvu_MOREX_2H01G110600
- Horvu_MOREX_2H01G337000
- Horvu_MOREX_2H01G615600
- Horvu_MOREX_3H01G173300
- Horvu_MOREX_3H01G227700
- Horvu_MOREX_3H01G326500
- Horvu_MOREX_3H01G334800
- Horvu_MOREX_3H01G425500
- Horvu_MOREX_3H01G425700
- Horvu_MOREX_3H01G520800
- Horvu_MOREX_3H01G583700
- Horvu_MOREX_4H01G047800
- Horvu_MOREX_4H01G071000
- Horvu_MOREX_4H01G163100
- Horvu_MOREX_4H01G373500
- Horvu_MOREX_4H01G376500
- Horvu_MOREX_4H01G436800
- Horvu_MOREX_5H01G133300
- Horvu_MOREX_5H01G179700
- Horvu_MOREX_5H01G244500
- Horvu_MOREX_5H01G390500
- Horvu_MOREX_5H01G541500
- Horvu_MOREX_5H01G582000
- Horvu_MOREX_5H01G608300
- Horvu_MOREX_6H01G136200
- Horvu_MOREX_6H01G251200
- Horvu_MOREX_6H01G397400
- Horvu_MOREX_6H01G475100
- Horvu_MOREX_6H01G499300
- Horvu_MOREX_7H01G170600
- Horvu_MOREX_7H01G574400
- Horvu_MOREX_7H01G612300

Protein translocation > nucleus > nucleocytoplasmic transport > cargo receptor activities (26):
Horvu_MOREX_2H01G212200, Horvu_MOREX_4H01G036200, Horvu_MOREX_4H01G306600, Horvu_MOREX_1H01G089700, Horvu_MOREX_1H01G382400, Horvu_MOREX_5H01G746700, Horvu_MOREX_2H01G104000, Horvu_MOREX_3H01G255800, Horvu_MOREX_3H01G206700, Horvu_MOREX_1H01G149100, Horvu_MOREX_5H01G135300, Horvu_MOREX_1H01G258000, Horvu_MOREX_4H01G186900, Horvu_MOREX_1H01G258500, Horvu_MOREX_7H01G251400, Horvu_MOREX_5H01G076300, Horvu_MOREX_2H01G253100, Horvu_MOREX_2H01G090100, Horvu_MOREX_3H01G283600, Horvu_MOREX_2H01G794500, Horvu_MOREX_5H01G135700, Horvu_MOREX_2H01G400000, Horvu_MOREX_4H01G341300, Horvu_MOREX_3H01G227500, Horvu_MOREX_3H01G164500,
Horvu_MOREX_4H01G226800

Protein translocation > nucleus > nucleocytoplasmic transport > GTPase (Ran) (2):
Horvu_MOREX_7H01G490900, Horvu_MOREX_1H01G586300

Protein translocation > nucleus > nucleocytoplasmic transport > Ran-activating protein (Ran-GAP) (2):
- Horvu_MOREX_1H01G399300
- Horvu_MOREX_3H01G559300

Protein translocation > nucleus > nucleocytoplasmic transport > Ran-activation accessory protein (RanBP1) (2):
Horvu_MOREX_4H01G307900, Horvu_MOREX_1H01G380500

Protein translocation > nucleus > nucleocytoplasmic transport > RanGDP-specific nuclear import factor (NTF2) (3):
Horvu_MOREX_3H01G470700, Horvu_MOREX_5H01G448700, Horvu_MOREX_7H01G328900
